Malonyl-CoA biosynthesis in Deinococcus phoenicis

Class: Lipid metabolism. Proteins placed by automatic annotation (unreviewed entries).

Sub-pathway: malonyl-CoA from acetyl-CoA
Step 1 of 1: biotin carboxylase (EC 6.3.4.14). Genes: DEIPH_ctg029orf0060 (A0A016QQP9)
  N(6)-biotinyl-L-lysyl-[protein] + hydrogencarbonate + ATP = N(6)-carboxybiotinyl-L-lysyl-[protein] + ADP + phosphate + H(+) [RHEA:13501]
Step 1 of 1: acetyl-CoA carboxytransferase (EC 2.1.3.15). Genes: accA (DEIPH_ctg018orf0040, A0A016QRG8), accD (DEIPH_ctg018orf0038, A0A016QRY8)
  N(6)-carboxybiotinyl-L-lysyl-[protein] + acetyl-CoA = N(6)-biotinyl-L-lysyl-[protein] + malonyl-CoA [RHEA:54728]
